Organism: Acetobacter orientalis. Proteins placed by automatic annotation (unreviewed entries).

Sub-pathway: acetyl-CoA from acetate
Step 1 of 2: acetate kinase (EC 2.7.2.1). Genes: ackA (Abor_020_016, A0A2Z5ZJY0)
  acetate + ATP = acetyl phosphate + ADP [RHEA:11352]

Pathway: acetyl-CoA biosynthesis (metabolic intermediate biosynthesis) in Acetobacter orientalis.
